One subsystem of AGORA2 Stenotrophomonas maltophilia ATCC 19867, a genome-scale metabolic model of Stenotrophomonas maltophilia ATCC 19867, version 2.01: 200 reactions and 40 genes (part 2 of 2).

- Glycerol 3-phosphate + H+ + fa1coa,Iso-C14:0 CoA Isotetradecanoyl-CoA -> 1-isotetradecanoyl-sn-glycerol 3-phosphate (12-methyl-tridecanoyl, iso-C14) + CoA in the cytosol. isotetradecanoyl-glycerol-3-phosphate O-acyltransferase (EC 2.3.1.15), encoded by plsB [G370_RS0120495].
- 1-isotetradecanoyl-sn-glycerol 3-phosphate (12-methyl-tridecanoyl, iso-C14) + fa1coa,Iso-C14:0 CoA Isotetradecanoyl-CoA -> CoA + H+ + 1,2-diisotetradecanoyl-sn-glycerol 3-phosphate (12-methyl-tridecanoyl, iso-C14) in the cytosol. isotetradecanoyl-1-acylglycerol-3-phosphate O-acyltransferase (EC 2.3.1.51), encoded by G370_RS0112085 or G370_RS0112085 [WP_010481067.1].
- CTP + H+ + 1,2-diisotetradecanoyl-sn-glycerol 3-phosphate (12-methyl-tridecanoyl, iso-C14) -> CDP-1,2-diisotetradecanoylglycerol (12-methyl-tridecanoyl, iso-C14) + Diphosphate in the cytosol. isotetradecanoyl-phosphatidate cytidylyltransferase (EC 2.7.7.41), encoded by G370_RS0102150 [WP_019659125.1] or G370_RS0112080 or G370_RS0112080 [WP_019660829.1] or G370_RS0102150.
- CDP-1,2-diisotetradecanoylglycerol (12-methyl-tridecanoyl, iso-C14) + Glycerol 3-phosphate -> CMP + H+ + Phosphatidylglycerophosphate (12-methyltridecanoyl, iso-C14) in the cytosol. isotetradecanoyl-CDPdiacylglycerolsn-glycerol-3-phosphate 3-phosphatidyltransferase (EC 2.7.8.5), encoded by pgsA [G370_RS0101400] or G370_RS0112105 or pgsA [WP_010486073.1].
- H2O + Phosphatidylglycerophosphate (12-methyltridecanoyl, iso-C14) -> Phosphatidylglycerol (12-methyltridecanoyl, iso-C14) + phosphate in the cytosol. isotetradecanoyl-Phosphatidylglycerophosphate phosphohydrolase (EC 3.1.3.27), encoded by G370_RS0104530.
- CDP-1,2-diisotetradecanoylglycerol (12-methyl-tridecanoyl, iso-C14) + L-serine -> CMP + H+ + Phosphatidylserine (12-methyl-tridecanoyl, iso-C14) in the cytosol. isotetradecanoyl-CDPdiacylglycerol-serine O-phosphatidyltransferase (EC 2.7.8.8), encoded by G370_RS0108825 or pssA [G370_RS0112995] or pssA [WP_019660986.1] or G370_RS0108825 [WP_019660264.1].
- H+ + Phosphatidylserine (12-methyl-tridecanoyl, iso-C14) -> CO2 + Phosphatidylethanolamine (12-methyl-tridecanoyl, iso-C14) in the cytosol. isotetradecanoyl-phosphatidylserine decarboxylase (EC 4.1.1.65), encoded by asd [G370_RS0110795] or asd [WP_019660607.1].
- Glycerol 3-phosphate + H+ + fa3coa,Iso-C15:0 CoA Isopentadecanoyl-CoA -> 1-isopentadecanoyl-sn-glycerol 3-phosphate (13-methyl-tetradecanoyl, iso-C15) + CoA in the cytosol. isopentadecanoyl-glycerol-3-phosphate O-acyltransferase (EC 2.3.1.15), encoded by plsB [G370_RS0120495].
- 1-isopentadecanoyl-sn-glycerol 3-phosphate (13-methyl-tetradecanoyl, iso-C15) + fa3coa,Iso-C15:0 CoA Isopentadecanoyl-CoA -> CoA + H+ + 1,2-diisopentadecanoyl-sn-glycerol 3-phosphate (13-methyl-tetradecanoyl, iso-C15) in the cytosol. isopentadecanoyl-1-acylglycerol-3-phosphate O-acyltransferase (EC 2.3.1.51), encoded by G370_RS0112085 [WP_010481067.1] or G370_RS0112085.
- CTP + H+ + 1,2-diisopentadecanoyl-sn-glycerol 3-phosphate (13-methyl-tetradecanoyl, iso-C15) -> CDP-1,2-diisopentadecanoylglycerol (13-methyl-tetradecanoyl, iso-C15) + Diphosphate in the cytosol. isopentadecanoyl-phosphatidate cytidylyltransferase (EC 2.7.7.41), encoded by G370_RS0102150 or G370_RS0112080 [WP_019660829.1] or G370_RS0112080 or G370_RS0102150 [WP_019659125.1].
- CDP-1,2-diisopentadecanoylglycerol (13-methyl-tetradecanoyl, iso-C15) + Glycerol 3-phosphate -> CMP + H+ + Phosphatidylglycerophosphate (13-methyltetradecanoyl, iso-C15) in the cytosol. isopentadecanoyl-CDPdiacylglycerolsn-glycerol-3-phosphate 3-phosphatidyltransferase (EC 2.7.8.5), encoded by pgsA [WP_010486073.1] or G370_RS0112105 or pgsA [G370_RS0101400].
- H2O + Phosphatidylglycerophosphate (13-methyltetradecanoyl, iso-C15) -> Phosphatidylglycerol (13-methyltetradecanoyl, iso-C15) + phosphate in the cytosol. isopentadecanoyl-Phosphatidylglycerophosphate phosphohydrolase (EC 3.1.3.27), encoded by G370_RS0104530.
- CDP-1,2-diisopentadecanoylglycerol (13-methyl-tetradecanoyl, iso-C15) + L-serine -> CMP + H+ + Phosphatidylserine (13-methyl-tetradecanoyl, iso-C15) in the cytosol. isopentadecanoyl-CDPdiacylglycerol-serine O-phosphatidyltransferase (EC 2.7.8.8), encoded by G370_RS0108825 [WP_019660264.1] or pssA [WP_019660986.1] or pssA [G370_RS0112995] or G370_RS0108825.
- H+ + Phosphatidylserine (13-methyl-tetradecanoyl, iso-C15) -> CO2 + Phosphatidylethanolamine (13-methyl-tetradecanoyl, iso-C15) in the cytosol. isopentadecanoyl-phosphatidylserine decarboxylase (EC 4.1.1.65), encoded by asd [G370_RS0110795] or asd [WP_019660607.1].
- Glycerol 3-phosphate + H+ + fa6coa,Iso-C16:0 CoA Isohexadecanoyl-CoA -> 1-isohexadecanoyl-sn-glycerol 3-phosphate (14-methyl-pentadecanoyl, iso-C16) + CoA in the cytosol. isohexadecanoyl-glycerol-3-phosphate O-acyltransferase (EC 2.3.1.15), encoded by plsB [G370_RS0120495].
- 1-isohexadecanoyl-sn-glycerol 3-phosphate (14-methyl-pentadecanoyl, iso-C16) + fa6coa,Iso-C16:0 CoA Isohexadecanoyl-CoA -> CoA + H+ + 1,2-diisohexadecanoyl-sn-glycerol 3-phosphate (14-methyl-pentadecanoyl, iso-C16) in the cytosol. isohexadecanoyl-1-acylglycerol-3-phosphate O-acyltransferase (EC 2.3.1.51), encoded by G370_RS0112085 [WP_010481067.1] or G370_RS0112085.
- CTP + H+ + 1,2-diisohexadecanoyl-sn-glycerol 3-phosphate (14-methyl-pentadecanoyl, iso-C16) -> CDP-1,2-diisohexadecanoylglycerol (14-methyl-pentadecanoyl, iso-C16) + Diphosphate in the cytosol. isohexadecanoyl-phosphatidate cytidylyltransferase (EC 2.7.7.41), encoded by G370_RS0112080 [WP_019660829.1] or G370_RS0112080 or G370_RS0102150 [WP_019659125.1] or G370_RS0102150.
- CDP-1,2-diisohexadecanoylglycerol (14-methyl-pentadecanoyl, iso-C16) + Glycerol 3-phosphate -> CMP + H+ + Phosphatidylglycerophosphate (14-methylpentadecanoyl, iso-C16) in the cytosol. isohexadecanoyl-CDPdiacylglycerolsn-glycerol-3-phosphate 3-phosphatidyltransferase (EC 2.7.8.5), encoded by G370_RS0112105 or pgsA [WP_010486073.1] or pgsA [G370_RS0101400].
- H2O + Phosphatidylglycerophosphate (14-methylpentadecanoyl, iso-C16) -> Phosphatidylglycerol (14-methylpentadecanoyl, iso-C16) + phosphate in the cytosol. isohexadecanoyl-Phosphatidylglycerophosphate phosphohydrolase (EC 3.1.3.27), encoded by G370_RS0104530.
- CDP-1,2-diisohexadecanoylglycerol (14-methyl-pentadecanoyl, iso-C16) + L-serine -> CMP + H+ + Phosphatidylserine (14-methyl-pentadecanoyl, iso-C16) in the cytosol. isohexadecanoyl-CDPdiacylglycerol-serine O-phosphatidyltransferase (EC 2.7.8.8), encoded by G370_RS0108825 [WP_019660264.1] or G370_RS0108825 or pssA [G370_RS0112995] or pssA [WP_019660986.1].
- H+ + Phosphatidylserine (14-methyl-pentadecanoyl, iso-C16) -> CO2 + Phosphatidylethanolamine (14-methyl-pentadecanoyl, iso-C16) in the cytosol. isohexadecanoyl-phosphatidylserine decarboxylase (EC 4.1.1.65), encoded by asd [WP_019660607.1] or asd [G370_RS0110795].
- Glycerol 3-phosphate + fa11coa, Iso-C17:0 CoA Isoheptadecanoyl-CoA -> 1-isoheptadecanoyl-sn-glycerol 3-phosphate (15-methyl-hexadecanoyl, iso-C17) + CoA in the cytosol. isoheptadecanoyl-glycerol-3-phosphate O-acyltransferase (EC 2.3.1.15), encoded by plsB [G370_RS0120495].
- 1-isoheptadecanoyl-sn-glycerol 3-phosphate (15-methyl-hexadecanoyl, iso-C17) + fa11coa, Iso-C17:0 CoA Isoheptadecanoyl-CoA -> CoA + 1,2-diisoheptadecanoyl-sn-glycerol 3-phosphate (15-methyl-hexadecanoyl, iso-C17) in the cytosol. isoheptadecanoyl-1-acylglycerol-3-phosphate O-acyltransferase (EC 2.3.1.51), encoded by G370_RS0112085 or G370_RS0112085 [WP_010481067.1].
- CTP + H+ + 1,2-diisoheptadecanoyl-sn-glycerol 3-phosphate (15-methyl-hexadecanoyl, iso-C17) -> CDP-1,2-diisoheptadecanoylglycerol (15-methyl-hexadecanoyl, iso-C17) + Diphosphate in the cytosol. isoheptadecanoyl-phosphatidate cytidylyltransferase (EC 2.7.7.41), encoded by G370_RS0102150 or G370_RS0102150 [WP_019659125.1] or G370_RS0112080 or G370_RS0112080 [WP_019660829.1].
- CDP-1,2-diisoheptadecanoylglycerol (15-methyl-hexadecanoyl, iso-C17) + Glycerol 3-phosphate -> CMP + H+ + Phosphatidylglycerophosphate (15-methyl-hexadecanoyl, iso-C17) in the cytosol. isoheptadecanoyl-CDPdiacylglycerolsn-glycerol-3-phosphate 3-phosphatidyltransferase (EC 2.7.8.5), encoded by pgsA [G370_RS0101400] or G370_RS0112105 or pgsA [WP_010486073.1].
- H2O + Phosphatidylglycerophosphate (15-methyl-hexadecanoyl, iso-C17) -> Phosphatidylglycerol (15-methyl-hexadecanoyl, iso-C17) + phosphate in the cytosol. isoheptadecanoyl-Phosphatidylglycerophosphate phosphohydrolase (EC 3.1.3.27), encoded by G370_RS0104530.
- CDP-1,2-diisoheptadecanoylglycerol (15-methyl-hexadecanoyl, iso-C17) + L-serine -> CMP + H+ + Phosphatidylserine (15-methyl-hexadecanoyl, iso-C17) in the cytosol. isoheptadecanoyl-CDPdiacylglycerol-serine O-phosphatidyltransferase (EC 2.7.8.8), encoded by G370_RS0108825 [WP_019660264.1] or pssA [WP_019660986.1] or pssA [G370_RS0112995] or G370_RS0108825.
- H+ + Phosphatidylserine (15-methyl-hexadecanoyl, iso-C17) -> CO2 + Phosphatidylethanolamine (15-methyl-hexadecanoyl, iso-C17) in the cytosol. isoheptadecanoyl-phosphatidylserine decarboxylase (EC 4.1.1.65), encoded by asd [G370_RS0110795] or asd [WP_019660607.1].
- Glycerol 3-phosphate + NAD+ <-> Dihydroxyacetone phosphate + H+ + NADH in the cytosol. Glycerol-3-Phosphate Dehydrogenase (NAD) (EC 1.1.1.94), encoded by G370_RS0118510 or G370_RS0118510.
- Dihydroxyacetone phosphate + H2O -> glycerone + phosphate in the cytosol. Alkaline Phosphatase (EC 3.1.3.1), encoded by G370_RS0110950 [WP_019660635.1] or G370_RS0110950 or G370_RS0100610 [WP_019658854.1] or G370_RS0106470 [WP_010485337.1].
- Glycerol 3-phosphate + NADP+ -> Dihydroxyacetone phosphate + H+ + NADPH in the cytosol. glycerol-3-phosphate dehydrogenase (NADP) (EC 1.1.1.94), encoded by G370_RS0118510 or G370_RS0118510.
- Glycerol 3-phosphate + Ubiquinone-8 -> Dihydroxyacetone phosphate + Ubiquinol-8 in the cytosol. glycerol-3-phosphate dehydrogenase (ubiquinone-8) (EC 1.1.99.5), encoded by glpD [WP_019660738.1] or G370_RS0118510 [WP_019661922.1].
- Glycerol 3-phosphate + Menaquinone 8 -> Dihydroxyacetone phosphate + Menaquinol 8 in the cytosol. glycerol-3-phosphate dehydrogenase (menaquinone-8) (EC 1.1.99.5), encoded by glpD [G370_RS0111565].
- 2-Demethylmenaquinone 8 + Glycerol 3-phosphate -> 2-Demethylmenaquinol 8 + Dihydroxyacetone phosphate in the cytosol. glycerol-3-phosphate dehydrogenase (demethylmenaquinone-8) (EC 1.1.99.5), encoded by glpD [G370_RS0111565].
- FAD + Glycerol 3-phosphate -> Dihydroxyacetone phosphate + FADH2 in the cytosol. glycerol 3 phosphate dehydrogenase FAD irreversible, encoded by glpD [G370_RS0111565] or (glpD [WP_019660738.1] or G370_RS0118510 [WP_019661922.1]).
- CDP-1,2-ditetradecanoylglycerol + L-serine -> CMP + H+ + phosphatidylserine (ditetradecanoyl, n-C14:0) in the cytosol. Phosphatidylserine syntase (n-C14:0) (EC 2.7.8.8), encoded by G370_RS0108825 [WP_019660264.1] or pssA [WP_019660986.1] or pssA [G370_RS0112995] or G370_RS0108825.
- H+ + phosphatidylserine (ditetradecanoyl, n-C14:0) -> CO2 + phosphatidylethanolamine (ditetradecanoyl, n-C14:0) in the cytosol. Phosphatidylserine decarboxylase (n-C14:0) (EC 4.1.1.65), encoded by asd [G370_RS0110795] or asd [WP_019660607.1].
- N-Acyl-L-amino acid + H2O <-> R total + H+ + L-2-Amino acid in the cytosol. N-Acyl-L-amino-acid amidohydrolase, encoded by dapE [WP_019659107.1] or G370_RS0103815.
- ATP + CoA + Pimelate -> AMP + Pimeloyl-CoA + Diphosphate in the cytosol. 6-carboxyhexanoate-CoA ligase (EC 6.2.1.14), no gene assigned.
- 1,2-Diacyl-sn-glycerol (didodecanoyl, n-C12:0) + ATP -> ADP + H+ + 1,2-didodecanoyl-sn-glycerol 3-phosphate in the cytosol. diacylglycerol kinase (n-C12:0) (EC 2.7.1.107), encoded by G370_RS0113710 [WP_019661116.1] or G370_RS0106795 [WP_019659912.1] or G370_RS0113665 or G370_RS0113665 [WP_019661109.1] or G370_RS0106795.
- 1,2-Diacyl-sn-glycerol (ditetradecanoyl, n-C14:0) + ATP -> ADP + H+ + 1,2-ditetradecanoyl-sn-glycerol 3-phosphate in the cytosol. diacylglycerol kinase (n-C14:0) (EC 2.7.1.107), encoded by G370_RS0106795 [WP_019659912.1] or G370_RS0113710 [WP_019661116.1] or G370_RS0106795 or G370_RS0113665 [WP_019661109.1] or G370_RS0113665.
- 1,2-Diacyl-sn-glycerol (ditetradec-7-enoyl, n-C14:1) + ATP -> ADP + H+ + 1,2-ditetradec-7-enoyl-sn-glycerol 3-phosphate in the cytosol. diacylglycerol kinase (n-C14:1) (EC 2.7.1.107), encoded by G370_RS0106795 or G370_RS0113665 or G370_RS0113665 [WP_019661109.1] or G370_RS0106795 [WP_019659912.1] or G370_RS0113710 [WP_019661116.1].
- 1,2-Diacyl-sn-glycerol (dihexadecanoyl, n-C16:0) + ATP -> ADP + H+ + 1,2-dihexadecanoyl-sn-glycerol 3-phosphate in the cytosol. diacylglycerol kinase (n-C16:0) (EC 2.7.1.107), encoded by G370_RS0113710 [WP_019661116.1] or G370_RS0106795 [WP_019659912.1] or G370_RS0113665 [WP_019661109.1] or G370_RS0113665 or G370_RS0106795.
- 1,2-Diacyl-sn-glycerol (dihexadec-9-enoyl, n-C16:1) + ATP -> ADP + H+ + 1,2-dihexadec-9-enoyl-sn-glycerol 3-phosphate in the cytosol. diacylglycerol kinase (n-C16:1) (EC 2.7.1.107), encoded by G370_RS0106795 [WP_019659912.1] or G370_RS0113710 [WP_019661116.1] or G370_RS0106795 or G370_RS0113665 [WP_019661109.1] or G370_RS0113665.
- 1,2-Diacyl-sn-glycerol (dioctadecanoyl, n-C18:0) + ATP -> ADP + H+ + 1,2-dioctadecanoyl-sn-glycerol 3-phosphate in the cytosol. diacylglycerol kinase (n-C18:0) (EC 2.7.1.107), encoded by G370_RS0113710 [WP_019661116.1] or G370_RS0106795 [WP_019659912.1] or G370_RS0113665 [WP_019661109.1] or G370_RS0113665 or G370_RS0106795.
- 1,2-Diacyl-sn-glycerol (dioctadec-11-enoyl, n-C18:1) + ATP -> ADP + H+ + 1,2-dioctadec-11-enoyl-sn-glycerol 3-phosphate in the cytosol. diacylglycerol kinase (n-C18:1) (EC 2.7.1.107), encoded by G370_RS0106795 or G370_RS0113665 or G370_RS0113665 [WP_019661109.1] or G370_RS0106795 [WP_019659912.1] or G370_RS0113710 [WP_019661116.1].
- (2-Aminoethyl)phosphonate + CTP + H+ -> CMP-2-aminoethylphosphonate + Diphosphate in the cytosol. Ethanolamine-Phosphate Cytidylyltransferase (EC 2.7.7.14), encoded by nadD [G370_RS0119650].
- sn-Glycero-3-phosphocholine + H2O -> Choline + Glycerol 3-phosphate + H+ in the cytosol. Glycerophosphodiester Phosphodiesterase (Glycerophosphocholine) (EC 3.1.4.2, 3.1.4.46), encoded by G370_RS0100210 [WP_019658792.1] or G370_RS0100210.
- Choline + NADP+ <-> betaine aldehyde + H+ + NADPH in the cytosol. Choline dehydrogenase (NADP), encoded by acuI [WP_019660308.1] or adhP [G370_RS0100405] or G370_RS0119540 or G370_RS0119540 [WP_019662095.1] or G370_RS0106950 [WP_019659940.1] or G370_RS0113610 [WP_026347143.1] or G370_RS0100590 [WP_019658850.1].
- cholesterol + Phosphatidylcholine -> lysophosphatidylcholine + cholesterol ester in the cytosol. Phosphatidylcholine:Sterol O-Acyltransferase (EC 2.3.1.43), encoded by bioF [WP_019661642.1] or bioF [G370_RS0116825].
- 2-Acyl-Sn-Glycero-3-Phosphocholine <-> lysophosphatidylcholine in the cytosol. Lysolecithin 2,3-acylmutase, encoded by glmM [WP_019660592.1] or glmM [G370_RS0110715].
- 1,2-Dianteisoheptadecanoyl-sn-glycerol + ATP -> ADP + H+ + 1,2-dianteisoheptadecanoyl-sn-glycerol 3-phosphate (14-methyl-hexadecanoyl, anteiso-C17) in the cytosol. anteisoheptadecanoyl-Diacylglycerol kinase (EC 2.7.1.107), encoded by G370_RS0106795 [WP_019659912.1] or G370_RS0113710 [WP_019661116.1] or G370_RS0106795 or G370_RS0113665 or G370_RS0113665 [WP_019661109.1].
- 1,2-Dianteisopentadecanoyl-sn-glycerol + ATP -> ADP + H+ + 1,2-dianteisopentadecanoyl-sn-glycerol 3-phosphate (12-methyl-tetradecanoyl, anteiso-C15) in the cytosol. anteisopentadecanoyl-Diacylglycerol kinase (EC 2.7.1.107), encoded by G370_RS0106795 [WP_019659912.1] or G370_RS0113710 [WP_019661116.1] or G370_RS0106795 or G370_RS0113665 or G370_RS0113665 [WP_019661109.1].
- 1,2-Diisoheptadecanoyl-sn-glycerol + ATP -> ADP + H+ + 1,2-diisoheptadecanoyl-sn-glycerol 3-phosphate (15-methyl-hexadecanoyl, iso-C17) in the cytosol. isoheptadecanoyl-Diacylglycerol kinase (EC 2.7.1.107), encoded by G370_RS0113665 [WP_019661109.1] or G370_RS0113665 or G370_RS0106795 or G370_RS0113710 [WP_019661116.1] or G370_RS0106795 [WP_019659912.1].
- 1,2-Diisohexadecanoyl-sn-glycerol + ATP -> ADP + H+ + 1,2-diisohexadecanoyl-sn-glycerol 3-phosphate (14-methyl-pentadecanoyl, iso-C16) in the cytosol. isohexadecanoyl-Diacylglycerol kinase (EC 2.7.1.107), encoded by G370_RS0113710 [WP_019661116.1] or G370_RS0106795 [WP_019659912.1] or G370_RS0113665 [WP_019661109.1] or G370_RS0113665 or G370_RS0106795.
- 1,2-Diisopentadecanoyl-sn-glycerol + ATP -> ADP + H+ + 1,2-diisopentadecanoyl-sn-glycerol 3-phosphate (13-methyl-tetradecanoyl, iso-C15) in the cytosol. isopentadecanoyl-Diacylglycerol kinase (EC 2.7.1.107), encoded by G370_RS0113665 or G370_RS0113665 [WP_019661109.1] or G370_RS0106795 or G370_RS0113710 [WP_019661116.1] or G370_RS0106795 [WP_019659912.1].
- 1,2-Diisotetradecanoyl-sn-glycerol + ATP -> ADP + H+ + 1,2-diisotetradecanoyl-sn-glycerol 3-phosphate (12-methyl-tridecanoyl, iso-C14) in the cytosol. isotetradecanoyl-Diacylglycerol kinase (EC 2.7.1.107), encoded by G370_RS0106795 or G370_RS0113665 or G370_RS0113665 [WP_019661109.1] or G370_RS0106795 [WP_019659912.1] or G370_RS0113710 [WP_019661116.1].
- 1-Acyl-sn-glycero-3-phosphoethanolamine (n-C12:0) + H2O -> laurate + sn-Glycero-3-phosphoethanolamine + H+ in the cytosol. Lysophospholipase L1 (2-acylglycerophosphoethanolamine, n-C12:0) (EC 3.1.1.5), encoded by G370_RS0119415 [WP_019662073.1].
- sn-Glycero-3-phosphoethanolamine + H2O -> Ethanolamine + Glycerol 3-phosphate + H+ in the cytosol. Glycerophosphodiester phosphodiesterase (Glycerophosphoethanolamine) (EC 3.1.4.46), encoded by G370_RS0100210 or G370_RS0100210 [WP_019658792.1].
- 1-Acyl-sn-glycero-3-phosphoethanolamine (n-C14:0) + H2O -> sn-Glycero-3-phosphoethanolamine + H+ + tetradecanoate (n-C14:0) in the cytosol. Lysophospholipase L1 (2-acylglycerophosphoethanolamine, n-C14:0) (EC 3.1.1.5), encoded by G370_RS0119415 [WP_019662073.1].
- 1-Acyl-sn-glycero-3-phosphoethanolamine (n-C14:1) + H2O -> sn-Glycero-3-phosphoethanolamine + H+ + tetradecenoate (n-C14:1) in the cytosol. Lysophospholipase L1 (2-acylglycerophosphoethanolamine, n-C14:1) (EC 3.1.1.5), encoded by G370_RS0119415 [WP_019662073.1].
- 1-Acyl-sn-glycero-3-phosphoethanolamine (n-C16:0) + H2O -> sn-Glycero-3-phosphoethanolamine + H+ + Hexadecanoate (n-C16:0) in the cytosol. Lysophospholipase L1 (2-acylglycerophosphoethanolamine, n-C16:0) (EC 3.1.1.5), encoded by G370_RS0119415 [WP_019662073.1].
- 1-Acyl-sn-glycero-3-phosphoethanolamine (n-C16:1) + H2O -> sn-Glycero-3-phosphoethanolamine + H+ + Hexadecenoate (n-C16:1) in the cytosol. Lysophospholipase L1 (2-acylglycerophosphoethanolamine, n-C16:1) (EC 3.1.1.5), encoded by G370_RS0119415 [WP_019662073.1].
- 1-Acyl-sn-glycero-3-phosphoethanolamine (n-C18:0) + H2O -> sn-Glycero-3-phosphoethanolamine + H+ + octadecanoate (n-C18:0) in the cytosol. Lysophospholipase L1 (2-acylglycerophosphoethanolamine, n-C18:0) (EC 3.1.1.5), encoded by G370_RS0119415 [WP_019662073.1].
- 1-Acyl-sn-glycero-3-phosphoethanolamine (n-C18:1) + H2O -> sn-Glycero-3-phosphoethanolamine + H+ + octadecenoate (n-C18:1) in the cytosol. Lysophospholipase L1 (2-acylglycerophosphoethanolamine, n-C18:1) (EC 3.1.1.5), encoded by G370_RS0119415 [WP_019662073.1].
- 1-Acyl-sn-glycero-3-phosphoglycerol (n-C12:0) + H2O -> laurate + Glycerophosphoglycerol + H+ in the cytosol. Lysophospholipase L1 (2-acylglycerophosphoglycerol, n-C12:0) (EC 3.1.1.5), encoded by G370_RS0119415 [WP_019662073.1].
- Glycerophosphoglycerol + H2O -> Glycerol 3-phosphate + Glycerol + H+ in the cytosol. Glycerophosphodiester phosphodiesterase (Glycerophosphoglycerol) (EC 3.1.4.46), encoded by G370_RS0100210 or G370_RS0100210 [WP_019658792.1].
- 1-Acyl-sn-glycero-3-phosphoglycerol (n-C14:0) + H2O -> Glycerophosphoglycerol + H+ + tetradecanoate (n-C14:0) in the cytosol. Lysophospholipase L1 (2-acylglycerophosphoglycerol, n-C14:0) (EC 3.1.1.5), encoded by G370_RS0119415 [WP_019662073.1].
- 1-Acyl-sn-glycero-3-phosphoglycerol (n-C14:1) + H2O -> Glycerophosphoglycerol + H+ + tetradecenoate (n-C14:1) in the cytosol. Lysophospholipase L1 (2-acylglycerophosphoglycerol, n-C14:1) (EC 3.1.1.5), encoded by G370_RS0119415 [WP_019662073.1].
- 1-Acyl-sn-glycero-3-phosphoglycerol (n-C16:0) + H2O -> Glycerophosphoglycerol + H+ + Hexadecanoate (n-C16:0) in the cytosol. Lysophospholipase L1 (2-acylglycerophosphoglycerol, n-C16:0) (EC 3.1.1.5), encoded by G370_RS0119415 [WP_019662073.1].
- 1-Acyl-sn-glycero-3-phosphoglycerol (n-C16:1) + H2O -> Glycerophosphoglycerol + H+ + Hexadecenoate (n-C16:1) in the cytosol. Lysophospholipase L1 (2-acylglycerophosphoglycerol, n-C16:1) (EC 3.1.1.5), encoded by G370_RS0119415 [WP_019662073.1].
- 1-Acyl-sn-glycero-3-phosphoglycerol (n-C18:0) + H2O -> Glycerophosphoglycerol + H+ + octadecanoate (n-C18:0) in the cytosol. Lysophospholipase L1 (2-acylglycerophosphoglycerol, n-C18:0) (EC 3.1.1.5), encoded by G370_RS0119415 [WP_019662073.1].
- 1-Acyl-sn-glycero-3-phosphoglycerol (n-C18:1) + H2O -> Glycerophosphoglycerol + H+ + octadecenoate (n-C18:1) in the cytosol. Lysophospholipase L1 (2-acylglycerophosphoglycerol, n-C18:1) (EC 3.1.1.5), encoded by G370_RS0119415 [WP_019662073.1].
- 2-dodecanoyl-sn-glycerol 3-phosphate + H2O -> laurate + Glycerol 3-phosphate + 2 H+ in the cytosol. Lysophospholipase L2 (2-acylglycerophosphotidate, n-C12:0) (EC 3.1.1.5), encoded by G370_RS0119415 [WP_019662073.1].
- 2-tetradecanoyl-sn-glycerol 3-phosphate + H2O -> Glycerol 3-phosphate + 2 H+ + tetradecanoate (n-C14:0) in the cytosol. Lysophospholipase L2 (2-acylglycerophosphotidate, n-C14:0) (EC 3.1.1.5), encoded by G370_RS0119415 [WP_019662073.1].
- 2-tetradec-7-enoyl-sn-glycerol 3-phosphate + H2O -> Glycerol 3-phosphate + 2 H+ + tetradecenoate (n-C14:1) in the cytosol. Lysophospholipase L2 (2-acylglycerophosphotidate, n-C14:1) (EC 3.1.1.5), encoded by G370_RS0119415 [WP_019662073.1].
- 2-hexadecanoyl-sn-glycerol 3-phosphate + H2O -> Glycerol 3-phosphate + 2 H+ + Hexadecanoate (n-C16:0) in the cytosol. Lysophospholipase L2 (2-acylglycerophosphotidate, n-C16:0) (EC 3.1.1.5), encoded by G370_RS0119415 [WP_019662073.1].
- 2-hexadec-9-enoyl-sn-glycerol 3-phosphate + H2O -> Glycerol 3-phosphate + 2 H+ + Hexadecenoate (n-C16:1) in the cytosol. Lysophospholipase L2 (2-acylglycerophosphotidate, n-C16:1) (EC 3.1.1.5), encoded by G370_RS0119415 [WP_019662073.1].
- 2-octadecanoyl-sn-glycerol 3-phosphate + H2O -> Glycerol 3-phosphate + 2 H+ + octadecanoate (n-C18:0) in the cytosol. Lysophospholipase L2 (2-acylglycerophosphotidate, n-C18:0) (EC 3.1.1.5), encoded by G370_RS0119415 [WP_019662073.1].
- 2-octadec-11-enoyl-sn-glycerol 3-phosphate + H2O -> Glycerol 3-phosphate + 2 H+ + octadecenoate (n-C18:1) in the cytosol. Lysophospholipase L2 (2-acylglycerophosphotidate, n-C18:1) (EC 3.1.1.5), encoded by G370_RS0119415 [WP_019662073.1].
- 2-Acyl-sn-glycero-3-phosphoethanolamine (n-C12:0) + H2O -> laurate + sn-Glycero-3-phosphoethanolamine + H+ in the cytosol. Lysophospholipase L2 (2-acylglycerophosphoethanolamine, n-C12:0) (EC 3.1.1.5), encoded by G370_RS0119415 [WP_019662073.1].
- 2-Acyl-sn-glycero-3-phosphoethanolamine (n-C14:0) + H2O -> sn-Glycero-3-phosphoethanolamine + H+ + tetradecanoate (n-C14:0) in the cytosol. Lysophospholipase L2 (2-acylglycerophosphoethanolamine, n-C14:0) (EC 3.1.1.5), encoded by G370_RS0119415 [WP_019662073.1].
- 2-Acyl-sn-glycero-3-phosphoethanolamine (n-C14:1) + H2O -> sn-Glycero-3-phosphoethanolamine + H+ + tetradecenoate (n-C14:1) in the cytosol. Lysophospholipase L2 (2-acylglycerophosphoethanolamine, n-C14:1) (EC 3.1.1.5), encoded by G370_RS0119415 [WP_019662073.1].
- 2-Acyl-sn-glycero-3-phosphoethanolamine (n-C16:0) + H2O -> sn-Glycero-3-phosphoethanolamine + H+ + Hexadecanoate (n-C16:0) in the cytosol. Lysophospholipase L2 (2-acylglycerophosphoethanolamine, n-C16:0) (EC 3.1.1.5), encoded by G370_RS0119415 [WP_019662073.1].
- 2-Acyl-sn-glycero-3-phosphoethanolamine (n-C16:1) + H2O -> sn-Glycero-3-phosphoethanolamine + H+ + Hexadecenoate (n-C16:1) in the cytosol. Lysophospholipase L2 (2-acylglycerophosphoethanolamine, n-C16:1) (EC 3.1.1.5), encoded by G370_RS0119415 [WP_019662073.1].
- 2-Acyl-sn-glycero-3-phosphoethanolamine (n-C18:0) + H2O -> sn-Glycero-3-phosphoethanolamine + H+ + octadecanoate (n-C18:0) in the cytosol. Lysophospholipase L2 (2-acylglycerophosphoethanolamine, n-C18:0) (EC 3.1.1.5), encoded by G370_RS0119415 [WP_019662073.1].
- 2-Acyl-sn-glycero-3-phosphoethanolamine (n-C18:1) + H2O -> sn-Glycero-3-phosphoethanolamine + H+ + octadecenoate (n-C18:1) in the cytosol. Lysophospholipase L2 (2-acylglycerophosphoethanolamine, n-C18:1) (EC 3.1.1.5), encoded by G370_RS0119415 [WP_019662073.1].
- 2-Acyl-sn-glycero-3-phosphoglycerol (n-C12:0) + H2O -> laurate + Glycerophosphoglycerol + H+ in the cytosol. Lysophospholipase L2 (2-acylglycerophosphoglycerol, n-C12:0) (EC 3.1.1.5), encoded by G370_RS0119415 [WP_019662073.1].
- 2-Acyl-sn-glycero-3-phosphoglycerol (n-C14:0) + H2O -> Glycerophosphoglycerol + H+ + tetradecanoate (n-C14:0) in the cytosol. Lysophospholipase L2 (2-acylglycerophosphoglycerol, n-C14:0) (EC 3.1.1.5), encoded by G370_RS0119415 [WP_019662073.1].
- 2-Acyl-sn-glycero-3-phosphoglycerol (n-C14:1) + H2O -> Glycerophosphoglycerol + H+ + tetradecenoate (n-C14:1) in the cytosol. Lysophospholipase L2 (2-acylglycerophosphoglycerol, n-C14:1) (EC 3.1.1.5), encoded by G370_RS0119415 [WP_019662073.1].
- 2-Acyl-sn-glycero-3-phosphoglycerol (n-C16:0) + H2O -> Glycerophosphoglycerol + H+ + Hexadecanoate (n-C16:0) in the cytosol. Lysophospholipase L2 (2-acylglycerophosphoglycerol, n-C16:0) (EC 3.1.1.5), encoded by G370_RS0119415 [WP_019662073.1].
- 2-Acyl-sn-glycero-3-phosphoglycerol (n-C16:1) + H2O -> Glycerophosphoglycerol + H+ + Hexadecenoate (n-C16:1) in the cytosol. Lysophospholipase L2 (2-acylglycerophosphoglycerol, n-C16:1) (EC 3.1.1.5), encoded by G370_RS0119415 [WP_019662073.1].
- 2-Acyl-sn-glycero-3-phosphoglycerol (n-C18:0) + H2O -> Glycerophosphoglycerol + H+ + octadecanoate (n-C18:0) in the cytosol. Lysophospholipase L2 (2-acylglycerophosphoglycerol, n-C18:0) (EC 3.1.1.5), encoded by G370_RS0119415 [WP_019662073.1].
- 2-Acyl-sn-glycero-3-phosphoglycerol (n-C18:1) + H2O -> Glycerophosphoglycerol + H+ + octadecenoate (n-C18:1) in the cytosol. Lysophospholipase L2 (2-acylglycerophosphoglycerol, n-C18:1) (EC 3.1.1.5), encoded by G370_RS0119415 [WP_019662073.1].
- N-methylethanolaminium phosphate(1-) + CTP + H+ <-> CDP-N-methylethanolamine + Diphosphate in the cytosol. CTP:N-methylethanolamine-phosphate cytidylyltransferase, encoded by ispD [WP_019658880.1] or ispD [G370_RS0100780].
- CTP + O-phosphonatoethanaminium(1-) + H+ -> CDP-ethanolamine(1-) + Diphosphate in the cytosol. Phosphoethanolamine Cytidyltransferase (EC 2.7.7.14), encoded by nadD [G370_RS0119650].
- 1-alkyl 2-acylglycerol + CDP-ethanolamine(1-) + H+ -> 1-alkyl 2-acylglycerol 3-phosphoethanolamine + CMP + H2O in the cytosol. Alkyl Acylglycerol Phosphoethanolamine Transferase, encoded by mraY [WP_019661070.1] or mraY [G370_RS0113440].
- CDP-ethanolamine(1-) + N-acylsphingosine -> CMP + H+ + Ceramide phosphoethanolamine in the cytosol. CDP-ethanolamine:N-acylsphingosine ethanolaminephosphotransferase, encoded by G370_RS0111760 [WP_019660774.1].

Subsystem: Glycerophospholipid metabolism